EMBL GEMs Labrenzia alba CECT 7551: Cell Envelope Biosynthesis
Organism: Labrenzia alba CECT 7551
124 reactions and 51 genes.
The model file names no subsystems; reactions are grouped by the subsystem or pathway that their identifiers have in BiGG, VMH, KEGG or MetaCyc, so a group may be only a fragment of its pathway.

1. 3-oxoacyl-[acyl-carrier-protein] reductase (n-C4:0), EC 1.1.1.100
   Acetoacetyl-ACP + H+ + Nicotinamide adenine dinucleotide phosphate - reduced <-> (3R)-3-Hydroxyacyl-[acyl-carrier protein] + Nicotinamide adenine dinucleotide phosphate  (cytosol)
   Genes: WP_055675838.1 or WP_055676702.1 or WP_055677141.1 or WP_055677742.1 or WP_055677823.1 or WP_055677970.1

2. 3-hydroxyacyl-[acyl-carrier-protein] dehydratase (n-C4:0), EC 4.2.1.58
   (3R)-3-Hydroxyacyl-[acyl-carrier protein] -> But-2-enoyl-[acyl-carrier protein] + H2O  (cytosol)
   Genes: WP_055677374.1 or WP_055679478.1

3. Enoyl-[acyl-carrier-protein] reductase (NADH) (n-C4:0), EC 2.3.1.-
   But-2-enoyl-[acyl-carrier protein] + H+ + Nicotinamide adenine dinucleotide - reduced -> Butyryl-ACP (n-C4:0ACP) + Nicotinamide adenine dinucleotide  (cytosol)
   Genes: WP_055675337.1

4. 3-oxoacyl-[acyl-carrier-protein] synthase (n-C6:0), EC 2.3.1.86
   Butyryl-ACP (n-C4:0ACP) + H+ + Malonyl-[acyl-carrier protein] -> 3-Oxohexanoyl-[acyl-carrier protein] + Acyl carrier protein + CO2  (cytosol)
   Genes: WP_055675588.1 or WP_055676701.1 or WP_055676837.1 or WP_055679479.1

5. 3-oxoacyl-[acyl-carrier-protein] reductase (n-C6:0), EC 2.3.1.86
   3-Oxohexanoyl-[acyl-carrier protein] + H+ + Nicotinamide adenine dinucleotide phosphate - reduced <-> (R)-3-Hydroxyhexanoyl-[acyl-carrier protein] + Nicotinamide adenine dinucleotide phosphate  (cytosol)
   Genes: WP_055675838.1 or WP_055676702.1 or WP_055677141.1 or WP_055677742.1 or WP_055677823.1 or WP_055677970.1

6. 3-hydroxyacyl-[acyl-carrier-protein] dehydratase (n-C6:0), EC 4.2.1.59
   (R)-3-Hydroxyhexanoyl-[acyl-carrier protein] -> H2O + Trans-Hex-2-enoyl-[acyl-carrier protein]  (cytosol)
   Genes: WP_055677374.1 or WP_055679478.1

7. Enoyl-[acyl-carrier-protein] reductase (NADH) (n-C6:0), EC 2.3.1.-
   H+ + Nicotinamide adenine dinucleotide - reduced + Trans-Hex-2-enoyl-[acyl-carrier protein] -> Hexanoyl-ACP (n-C6:0ACP) + Nicotinamide adenine dinucleotide  (cytosol)
   Genes: WP_055675337.1

8. 3-oxoacyl-[acyl-carrier-protein] synthase (n-C8:0), EC 2.3.1.86
   H+ + Hexanoyl-ACP (n-C6:0ACP) + Malonyl-[acyl-carrier protein] -> 3-Oxooctanoyl-[acyl-carrier protein] + Acyl carrier protein + CO2  (cytosol)
   Genes: WP_055675588.1 or WP_055676701.1 or WP_055676837.1 or WP_055679479.1

9. 3-oxoacyl-[acyl-carrier-protein] reductase (n-C8:0), EC 2.3.1.86
   3-Oxooctanoyl-[acyl-carrier protein] + H+ + Nicotinamide adenine dinucleotide phosphate - reduced <-> (R)-3-Hydroxyoctanoyl-[acyl-carrier protein] + Nicotinamide adenine dinucleotide phosphate  (cytosol)
   Genes: WP_055675838.1 or WP_055676702.1 or WP_055677141.1 or WP_055677742.1 or WP_055677823.1 or WP_055677970.1

10. 3-hydroxyacyl-[acyl-carrier-protein] dehydratase (n-C8:0), EC 4.2.1.59
   (R)-3-Hydroxyoctanoyl-[acyl-carrier protein] -> H2O + Trans-Oct-2-enoyl-[acyl-carrier protein]  (cytosol)
   Genes: WP_055677374.1 or WP_055679478.1

11. Enoyl-[acyl-carrier-protein] reductase (NADH) (n-C8:0), EC 2.3.1.-
   H+ + Nicotinamide adenine dinucleotide - reduced + Trans-Oct-2-enoyl-[acyl-carrier protein] -> Nicotinamide adenine dinucleotide + Octanoyl-ACP (n-C8:0ACP)  (cytosol)
   Genes: WP_055675337.1

12. 3-oxoacyl-[acyl-carrier-protein] synthase (n-C10:0), EC 2.3.1.86
   H+ + Malonyl-[acyl-carrier protein] + Octanoyl-ACP (n-C8:0ACP) -> 3-Oxodecanoyl-[acyl-carrier protein] + Acyl carrier protein + CO2  (cytosol)
   Genes: WP_055675588.1 or WP_055676701.1 or WP_055676837.1 or WP_055679479.1

13. 3-oxoacyl-[acyl-carrier-protein] reductase (n-C10:0), EC 2.3.1.86
   3-Oxodecanoyl-[acyl-carrier protein] + H+ + Nicotinamide adenine dinucleotide phosphate - reduced <-> (R)-3-Hydroxydecanoyl-[acyl-carrier protein] + Nicotinamide adenine dinucleotide phosphate  (cytosol)
   Genes: WP_055675838.1 or WP_055676702.1 or WP_055677141.1 or WP_055677742.1 or WP_055677823.1 or WP_055677970.1

14. 3-hydroxyacyl-[acyl-carrier-protein] dehydratase (n-C10:0), EC 4.2.1.59
   (R)-3-Hydroxydecanoyl-[acyl-carrier protein] -> H2O + Trans-Dec-2-enoyl-[acyl-carrier protein]  (cytosol)
   Genes: WP_055677374.1 or WP_055679478.1

15. Enoyl-[acyl-carrier-protein] reductase (NADH) (n-C10:0), EC 2.3.1.-
   H+ + Nicotinamide adenine dinucleotide - reduced + Trans-Dec-2-enoyl-[acyl-carrier protein] -> Decanoyl-ACP (n-C10:0ACP) + Nicotinamide adenine dinucleotide  (cytosol)
   Genes: WP_055675337.1

16. 3-oxoacyl-[acyl-carrier-protein] synthase (n-C12:0), EC 2.3.1.86
   Decanoyl-ACP (n-C10:0ACP) + H+ + Malonyl-[acyl-carrier protein] -> 3-Oxododecanoyl-[acyl-carrier protein] + Acyl carrier protein + CO2  (cytosol)
   Genes: WP_055675588.1 or WP_055676701.1 or WP_055676837.1 or WP_055679479.1

17. 3-oxoacyl-[acyl-carrier-protein] reductase (n-C12:0), EC 2.3.1.86
   3-Oxododecanoyl-[acyl-carrier protein] + H+ + Nicotinamide adenine dinucleotide phosphate - reduced <-> (R)-3-Hydroxydodecanoyl-[acyl-carrier protein] + Nicotinamide adenine dinucleotide phosphate  (cytosol)
   Genes: WP_055675838.1 or WP_055676702.1 or WP_055677141.1 or WP_055677742.1 or WP_055677823.1 or WP_055677970.1

18. 3-hydroxyacyl-[acyl-carrier-protein] dehydratase (n-C12:0), EC 4.2.1.59
   (R)-3-Hydroxydodecanoyl-[acyl-carrier protein] -> H2O + Trans-Dodec-2-enoyl-[acyl-carrier protein]  (cytosol)
   Genes: WP_055677374.1 or WP_055679478.1

19. Enoyl-[acyl-carrier-protein] reductase (NADH) (n-C12:0), EC 2.3.1.-
   H+ + Nicotinamide adenine dinucleotide - reduced + Trans-Dodec-2-enoyl-[acyl-carrier protein] -> Dodecanoyl-ACP (n-C12:0ACP) + Nicotinamide adenine dinucleotide  (cytosol)
   Genes: WP_055675337.1

20. 3-oxoacyl-[acyl-carrier-protein] synthase (n-C14:0), EC 2.3.1.86
   Dodecanoyl-ACP (n-C12:0ACP) + H+ + Malonyl-[acyl-carrier protein] -> 3-Oxotetradecanoyl-[acyl-carrier protein] + Acyl carrier protein + CO2  (cytosol)
   Genes: WP_055675588.1 or WP_055676701.1 or WP_055676837.1 or WP_055679479.1

21. 3-oxoacyl-[acyl-carrier-protein] reductase (n-C14:0), EC 2.3.1.86
   3-Oxotetradecanoyl-[acyl-carrier protein] + H+ + Nicotinamide adenine dinucleotide phosphate - reduced <-> (R)-3-Hydroxytetradecanoyl-[acyl-carrier protein] + Nicotinamide adenine dinucleotide phosphate  (cytosol)
   Genes: WP_055675838.1 or WP_055676702.1 or WP_055677141.1 or WP_055677742.1 or WP_055677823.1 or WP_055677970.1

22. 3-hydroxyacyl-[acyl-carrier-protein] dehydratase (n-C14:0), EC 4.2.1.59
   (R)-3-Hydroxytetradecanoyl-[acyl-carrier protein] -> H2O + Trans-Tetradec-2-enoyl-[acyl-carrier protein]  (cytosol)
   Genes: WP_055677374.1 or WP_055679478.1

23. Enoyl-[acyl-carrier-protein] reductase (NADH) (n-C14:0), EC 2.3.1.-
   H+ + Nicotinamide adenine dinucleotide - reduced + Trans-Tetradec-2-enoyl-[acyl-carrier protein] -> Myristoyl-ACP (n-C14:0ACP) + Nicotinamide adenine dinucleotide  (cytosol)
   Genes: WP_055675337.1

24. 3-oxoacyl-[acyl-carrier-protein] synthase (n-C16:0), EC 2.3.1.86
   H+ + Malonyl-[acyl-carrier protein] + Myristoyl-ACP (n-C14:0ACP) -> 3-Oxohexadecanoyl-[acyl-carrier protein] + Acyl carrier protein + CO2  (cytosol)
   Genes: WP_055675588.1 or WP_055676701.1 or WP_055676837.1 or WP_055679479.1

25. 3-oxoacyl-[acyl-carrier-protein] reductase (n-C16:0), EC 2.3.1.86
   3-Oxohexadecanoyl-[acyl-carrier protein] + H+ + Nicotinamide adenine dinucleotide phosphate - reduced <-> R-3-hydroxypalmitoyl-[acyl-carrier protein] + Nicotinamide adenine dinucleotide phosphate  (cytosol)
   Genes: WP_055675838.1 or WP_055676702.1 or WP_055677141.1 or WP_055677742.1 or WP_055677823.1 or WP_055677970.1

26. 3-hydroxyacyl-[acyl-carrier-protein] dehydratase (n-C16:0), EC 4.2.1.59
   R-3-hydroxypalmitoyl-[acyl-carrier protein] -> H2O + Trans-Hexadec-2-enoyl-[acyl-carrier protein]  (cytosol)
   Genes: WP_055677374.1 or WP_055679478.1

27. Enoyl-[acyl-carrier-protein] reductase (NADH) (n-C16:0), EC 1.3.1.9
   H+ + Nicotinamide adenine dinucleotide - reduced + Trans-Hexadec-2-enoyl-[acyl-carrier protein] -> Nicotinamide adenine dinucleotide + Palmitoyl-ACP (n-C16:0ACP)  (cytosol)
   Genes: WP_055675337.1

28. 3-oxoacyl-[acyl-carrier-protein] synthase (n-C18:0), EC 2.3.1.41
   H+ + Malonyl-[acyl-carrier protein] + Palmitoyl-ACP (n-C16:0ACP) -> 3-Oxooctadecanoyl-[acyl-carrier protein] + Acyl carrier protein + CO2  (cytosol)
   Genes: WP_055675588.1 or WP_055676701.1 or WP_055676837.1 or WP_055679479.1

29. 3-oxoacyl-[acyl-carrier-protein] reductase (n-C18:0), EC 1.1.1.100
   3-Oxooctadecanoyl-[acyl-carrier protein] + H+ + Nicotinamide adenine dinucleotide phosphate - reduced <-> (R)-3-Hydroxyoctadecanoyl-[acyl-carrier protein] + Nicotinamide adenine dinucleotide phosphate  (cytosol)
   Genes: WP_055675838.1 or WP_055676702.1 or WP_055677141.1 or WP_055677742.1 or WP_055677823.1 or WP_055677970.1

30. 3-hydroxyacyl-[acyl-carrier-protein] dehydratase (n-C18:0), EC 4.2.1.61
   (R)-3-Hydroxyoctadecanoyl-[acyl-carrier protein] -> H2O + Trans-octadec-2-enoyl-[acyl-carrier protein]  (cytosol)
   Genes: WP_055677374.1 or WP_055679478.1

31. Enoyl-[acyl-carrier-protein] reductase (NADH) (n-C18:0), EC 1.3.1.9
   H+ + Nicotinamide adenine dinucleotide - reduced + Trans-octadec-2-enoyl-[acyl-carrier protein] -> Nicotinamide adenine dinucleotide + Octadecanoyl-ACP (n-C18:0ACP)  (cytosol)
   Genes: WP_055675337.1

32. Enoyl-[acyl-carrier-protein] reductase (NADPH) (n-C18:0), EC 1.3.1.10
   H+ + Nicotinamide adenine dinucleotide phosphate - reduced + Trans-octadec-2-enoyl-[acyl-carrier protein] -> Nicotinamide adenine dinucleotide phosphate + Octadecanoyl-ACP (n-C18:0ACP)  (cytosol)
   Genes: WP_055675337.1

33. Acyl-[acyl-carrier-protein] synthetase (n-C14:0), EC 6.2.1.20
   Acyl carrier protein + ATP + Tetradecanoate (n-C14:0) -> AMP + Myristoyl-ACP (n-C14:0ACP) + Diphosphate  (cytosol)
   Genes: WP_055677518.1 or (ACO6TI_RS17815 and WP_055677518.1)

34. Acyl-[acyl-carrier-protein] synthetase  (n-C14:1), EC 6.2.1.20
   Acyl carrier protein + ATP + Tetradecenoate (n-C14:1) -> AMP + Diphosphate + Cis-tetradec-7-enoyl-[acyl-carrier protein] (n-C14:1)  (cytosol)
   Genes: WP_055677518.1 or (ACO6TI_RS17815 and WP_055677518.1)

35. 3-oxoacyl-[acyl-carrier-protein] synthase (n-C16:1), EC 2.3.1.41
   H+ + Malonyl-[acyl-carrier protein] + Cis-tetradec-7-enoyl-[acyl-carrier protein] (n-C14:1) -> 3-oxo-cis-palm-9-eoyl-[acyl-carrier protein] + Acyl carrier protein + CO2  (cytosol)
   Genes: WP_055675588.1 or WP_055676701.1 or WP_055676837.1 or WP_055679479.1

36. 3-oxoacyl-[acyl-carrier-protein] reductase (n-C16:1), EC 1.1.1.100
   3-oxo-cis-palm-9-eoyl-[acyl-carrier protein] + H+ + Nicotinamide adenine dinucleotide phosphate - reduced -> (R)-3-hydroxy-cis-palm-9-eoyl-[acyl-carrier protein] + Nicotinamide adenine dinucleotide phosphate  (cytosol)
   Genes: WP_055675838.1 or WP_055676702.1 or WP_055677141.1 or WP_055677742.1 or WP_055677823.1 or WP_055677970.1

37. 3-hydroxyacyl-[acyl-carrier-protein] dehydratase (n-C16:1), EC 4.2.1.61
   (R)-3-hydroxy-cis-palm-9-eoyl-[acyl-carrier protein] -> H2O + Trans-3-cis-9-palmitoleoyl-[acyl-carrier protein]  (cytosol)
   Genes: WP_055677374.1 or WP_055679478.1

38. Enoyl-[acyl-carrier-protein] reductase (NADH) (n-C16:1), EC 1.3.1.9
   H+ + Nicotinamide adenine dinucleotide - reduced + Trans-3-cis-9-palmitoleoyl-[acyl-carrier protein] -> Cis-hexadec-9-enoyl-[acyl-carrier protein] (n-C16:1) + Nicotinamide adenine dinucleotide  (cytosol)
   Genes: WP_055675337.1

39. 3-oxoacyl-[acyl-carrier-protein] synthase (n-C18:1), EC 2.3.1.179
   H+ + Cis-hexadec-9-enoyl-[acyl-carrier protein] (n-C16:1) + Malonyl-[acyl-carrier protein] -> 3-oxo-cis-vacc-11-enoyl-[acyl-carrier protein] + Acyl carrier protein + CO2  (cytosol)
   Genes: WP_055675588.1 or WP_055676701.1 or WP_055676837.1 or WP_055679479.1

40. 3-oxoacyl-[acyl-carrier-protein] reductase (n-C18:1), EC 1.1.1.100
   3-oxo-cis-vacc-11-enoyl-[acyl-carrier protein] + H+ + Nicotinamide adenine dinucleotide phosphate - reduced -> (R)-3-hydroxy-cis-vacc-11-enoyl-[acyl-carrier protein] + Nicotinamide adenine dinucleotide phosphate  (cytosol)
   Genes: WP_055675838.1 or WP_055676702.1 or WP_055677141.1 or WP_055677742.1 or WP_055677823.1 or WP_055677970.1

41. 3-hydroxyacyl-[acyl-carrier-protein] dehydratase (n-C18:1), EC 4.2.1.61
   (R)-3-hydroxy-cis-vacc-11-enoyl-[acyl-carrier protein] -> H2O + Trans-3-cis-11-vacceoyl-[acyl-carrier protein]  (cytosol)
   Genes: WP_055677374.1 or WP_055679478.1

42. Enoyl-[acyl-carrier-protein] reductase (NADH) (n-C18:1), EC 1.3.1.9
   H+ + Nicotinamide adenine dinucleotide - reduced + Trans-3-cis-11-vacceoyl-[acyl-carrier protein] -> Nicotinamide adenine dinucleotide + Cis-octadec-11-enoyl-[acyl-carrier protein] (n-C18:1)  (cytosol)
   Genes: WP_055675337.1

43. Enoyl-[acyl-carrier-protein] reductase (NADPH) (n-C18:1), EC 1.3.1.10
   H+ + Nicotinamide adenine dinucleotide phosphate - reduced + Trans-3-cis-11-vacceoyl-[acyl-carrier protein] -> Nicotinamide adenine dinucleotide phosphate + Cis-octadec-11-enoyl-[acyl-carrier protein] (n-C18:1)  (cytosol)
   Genes: WP_055675337.1

44. Acyl-[acyl-carrier-protein] synthetase  (n-C16:0), EC 6.2.1.20
   Acyl carrier protein + ATP + Hexadecanoate (n-C16:0) -> AMP + Palmitoyl-ACP (n-C16:0ACP) + Diphosphate  (cytosol)
   Genes: WP_055677518.1 or (ACO6TI_RS17815 and WP_055677518.1)

45. Acyl-[acyl-carrier-protein] synthetase  (n-C16:1)
   Acyl carrier protein + ATP + Hexadecenoate (n-C16:1) -> AMP + Cis-hexadec-9-enoyl-[acyl-carrier protein] (n-C16:1) + Diphosphate  (cytosol)
   Genes: WP_055677518.1 or (ACO6TI_RS17815 and WP_055677518.1)

46. Acyl-[acyl-carrier-protein] synthetase  (n-C18:1)
   Acyl carrier protein + ATP + Octadecenoate (n-C18:1) -> AMP + Cis-octadec-11-enoyl-[acyl-carrier protein] (n-C18:1) + Diphosphate  (cytosol)
   Genes: WP_055677518.1 or (ACO6TI_RS17815 and WP_055677518.1)

47. Acyl-[acyl-carrier-protein] synthetase  (n-C18:0), EC 6.2.1.20
   Acyl carrier protein + ATP + Octadecanoate (n-C18:0) -> AMP + Octadecanoyl-ACP (n-C18:0ACP) + Diphosphate  (cytosol)
   Genes: ACO6TI_RS17815 and WP_055677518.1

48. Acyl-[acyl-carrier-protein] synthetase  (n-C12:0), EC 6.2.1.
   Acyl carrier protein + ATP + Dodecanoate (n-C12:0) -> AMP + Dodecanoyl-ACP (n-C12:0ACP) + Diphosphate  (cytosol)
   Genes: ACO6TI_RS17815 and WP_055677518.1

49. Acyl-[acyl-carrier-protein] synthetase  (n-C10:0), EC 6.2.1.20
   Acyl carrier protein + ATP + Decanoate (n-C10:0) -> AMP + Decanoyl-ACP (n-C10:0ACP) + Diphosphate  (cytosol)
   Genes: ACO6TI_RS17815 and WP_055677518.1

50. Acyl-[acyl-carrier-protein] synthetase  (n-C8:0), EC 6.2.1.
   Acyl carrier protein + ATP + Octanoate (n-C8:0) -> AMP + Octanoyl-ACP (n-C8:0ACP) + Diphosphate  (cytosol)
   Genes: ACO6TI_RS17815 and WP_055677518.1

51. Enoyl-[acyl-carrier-protein] reductase (NADPH) (n-C16:1), EC 1.3.1.10
   H+ + Nicotinamide adenine dinucleotide phosphate - reduced + Trans-3-cis-9-palmitoleoyl-[acyl-carrier protein] -> Cis-hexadec-9-enoyl-[acyl-carrier protein] (n-C16:1) + Nicotinamide adenine dinucleotide phosphate  (cytosol)
   Genes: WP_055675337.1

52. Enoyl-[acyl-carrier-protein] reductase (NADPH) (n-C16:0), EC 1.3.1.10
   H+ + Nicotinamide adenine dinucleotide phosphate - reduced + Trans-Hexadec-2-enoyl-[acyl-carrier protein] -> Nicotinamide adenine dinucleotide phosphate + Palmitoyl-ACP (n-C16:0ACP)  (cytosol)
   Genes: WP_055675337.1

53. Enoyl-[acyl-carrier-protein] reductase (NADPH) (n-C14:0), EC 2.3.1.86
   H+ + Nicotinamide adenine dinucleotide phosphate - reduced + Trans-Tetradec-2-enoyl-[acyl-carrier protein] -> Myristoyl-ACP (n-C14:0ACP) + Nicotinamide adenine dinucleotide phosphate  (cytosol)
   Genes: WP_055675337.1

54. Enoyl-[acyl-carrier-protein] reductase (NADPH) (n-C12:0), EC 2.3.1.86
   H+ + Nicotinamide adenine dinucleotide phosphate - reduced + Trans-Dodec-2-enoyl-[acyl-carrier protein] -> Dodecanoyl-ACP (n-C12:0ACP) + Nicotinamide adenine dinucleotide phosphate  (cytosol)
   Genes: WP_055675337.1

55. Enoyl-[acyl-carrier-protein] reductase (NADPH) (n-C10:0), EC 2.3.1.86
   H+ + Nicotinamide adenine dinucleotide phosphate - reduced + Trans-Dec-2-enoyl-[acyl-carrier protein] -> Decanoyl-ACP (n-C10:0ACP) + Nicotinamide adenine dinucleotide phosphate  (cytosol)
   Genes: WP_055675337.1

56. Trans-2-decenoyl-ACP isomerase
   Trans-Dec-2-enoyl-[acyl-carrier protein] <-> Cis-dec-3-enoyl-[acyl-carrier protein] (n-C10:1)  (cytosol)
   Genes: WP_055677374.1 or WP_055679478.1

57. 3-oxoacyl-[acyl-carrier-protein] synthase (n-C12:1), EC 2.3.1.41
   Cis-dec-3-enoyl-[acyl-carrier protein] (n-C10:1) + H+ + Malonyl-[acyl-carrier protein] -> 3-oxo-cis-dodec-5-enoyl-[acyl-carrier protein] + Acyl carrier protein + CO2  (cytosol)
   Genes: WP_055675588.1 or WP_055676701.1 or WP_055676837.1 or WP_055679479.1

58. 3-oxoacyl-[acyl-carrier-protein] reductase (n-C12:1), EC 1.1.1.100
   3-oxo-cis-dodec-5-enoyl-[acyl-carrier protein] + H+ + Nicotinamide adenine dinucleotide phosphate - reduced -> (R)-3-hydroxy-cis-dodec-5-enoyl-[acyl-carrier protein] + Nicotinamide adenine dinucleotide phosphate  (cytosol)
   Genes: WP_055675838.1 or WP_055676702.1 or WP_055677141.1 or WP_055677742.1 or WP_055677823.1 or WP_055677970.1

59. 3-hydroxyacyl-[acyl-carrier-protein] dehydratase (n-C12:1), EC 4.2.1.61
   (R)-3-hydroxy-cis-dodec-5-enoyl-[acyl-carrier protein] -> H2O + Trans-3-cis-5-dodecenoyl-[acyl-carrier protein]  (cytosol)
   Genes: WP_055677374.1 or WP_055679478.1

60. Enoyl-[acyl-carrier-protein] reductase (NADH) (n-C12:1), EC 1.3.1.9
   H+ + Nicotinamide adenine dinucleotide - reduced + Trans-3-cis-5-dodecenoyl-[acyl-carrier protein] -> Cis-dodec-5-enoyl-[acyl-carrier protein] (n-C12:1) + Nicotinamide adenine dinucleotide  (cytosol)
   Genes: WP_055675337.1

61. 3-oxoacyl-[acyl-carrier-protein] synthase (n-C14:1), EC 2.3.1.41
   Cis-dodec-5-enoyl-[acyl-carrier protein] (n-C12:1) + H+ + Malonyl-[acyl-carrier protein] -> 3-oxo-cis-myristol-7-eoyl-[acyl-carrier protein] + Acyl carrier protein + CO2  (cytosol)
   Genes: WP_055675588.1 or WP_055676701.1 or WP_055676837.1 or WP_055679479.1

62. 3-oxoacyl-[acyl-carrier-protein] reductase (n-C14:1), EC 1.1.1.100
   3-oxo-cis-myristol-7-eoyl-[acyl-carrier protein] + H+ + Nicotinamide adenine dinucleotide phosphate - reduced -> (R)-3-hydroxy-cis-myristol-7-eoyl-[acyl-carrier protein] + Nicotinamide adenine dinucleotide phosphate  (cytosol)
   Genes: WP_055675838.1 or WP_055676702.1 or WP_055677141.1 or WP_055677742.1 or WP_055677823.1 or WP_055677970.1

63. 3-hydroxyacyl-[acyl-carrier-protein] dehydratase (n-C14:1), EC 4.2.1.61
   (R)-3-hydroxy-cis-myristol-7-eoyl-[acyl-carrier protein] -> H2O + Trans-3-cis-7-myristoleoyl-[acyl-carrier protein]  (cytosol)
   Genes: WP_055677374.1 or WP_055679478.1

64. Enoyl-[acyl-carrier-protein] reductase (NADH) (n-C14:1), EC 1.3.1.9
   H+ + Nicotinamide adenine dinucleotide - reduced + Trans-3-cis-7-myristoleoyl-[acyl-carrier protein] -> Nicotinamide adenine dinucleotide + Cis-tetradec-7-enoyl-[acyl-carrier protein] (n-C14:1)  (cytosol)
   Genes: WP_055675337.1

65. Enoyl-[acyl-carrier-protein] reductase (NADPH) (n-C14:1), EC 1.3.1.10
   H+ + Nicotinamide adenine dinucleotide phosphate - reduced + Trans-3-cis-7-myristoleoyl-[acyl-carrier protein] -> Nicotinamide adenine dinucleotide phosphate + Cis-tetradec-7-enoyl-[acyl-carrier protein] (n-C14:1)  (cytosol)
   Genes: WP_055675337.1

66. Enoyl-[acyl-carrier-protein] reductase (NADPH) (n-C12:1), EC 1.3.1.10
   H+ + Nicotinamide adenine dinucleotide phosphate - reduced + Trans-3-cis-5-dodecenoyl-[acyl-carrier protein] -> Cis-dodec-5-enoyl-[acyl-carrier protein] (n-C12:1) + Nicotinamide adenine dinucleotide phosphate  (cytosol)
   Genes: WP_055675337.1

67. Enoyl-[acyl-carrier-protein] reductase (NADPH) (n-C8:0), EC 2.3.1.86
   H+ + Nicotinamide adenine dinucleotide phosphate - reduced + Trans-Oct-2-enoyl-[acyl-carrier protein] -> Nicotinamide adenine dinucleotide phosphate + Octanoyl-ACP (n-C8:0ACP)  (cytosol)
   Genes: WP_055675337.1

68. Enoyl-[acyl-carrier-protein] reductase (NADPH) (n-C6:0), EC 2.3.1.86
   H+ + Nicotinamide adenine dinucleotide phosphate - reduced + Trans-Hex-2-enoyl-[acyl-carrier protein] -> Hexanoyl-ACP (n-C6:0ACP) + Nicotinamide adenine dinucleotide phosphate  (cytosol)
   Genes: WP_055675337.1

69. Enoyl-[acyl-carrier-protein] reductase (NADPH) (n-C4:0), EC 2.3.1.86
   But-2-enoyl-[acyl-carrier protein] + H+ + Nicotinamide adenine dinucleotide phosphate - reduced -> Butyryl-ACP (n-C4:0ACP) + Nicotinamide adenine dinucleotide phosphate  (cytosol)
   Genes: WP_055675337.1

70. D-alanine-D-alanine ligase (reversible), EC 6.3.2.4
   2 D-Alanine + ATP <-> ADP + D-Alanyl-D-alanine + H+ + Phosphate  (cytosol)
   Genes: WP_055675669.1

71. UDP-N-acetylmuramoyl-L-alanyl-D-glutamyl-meso-2,6-diaminopimeloyl-D-alanyl-D-alanine synthetase, EC 6.3.2.10
   D-Alanyl-D-alanine + ATP + UDP-N-acetylmuramoyl-L-alanyl-D-gamma-glutamyl-meso-2,6-diaminopimelate -> ADP + H+ + Phosphate + UDP-N-acetylmuramoyl-L-alanyl-D-glutamyl-meso-2,6-diaminopimeloyl-D-alanyl-D-alanine  (cytosol)
   Genes: WP_055675675.1

72. Phospho-N-acetylmuramoyl-pentapeptide-transferase (meso-2,6-diaminopimelate), EC 2.7.8.13
   Undecaprenyl phosphate + UDP-N-acetylmuramoyl-L-alanyl-D-glutamyl-meso-2,6-diaminopimeloyl-D-alanyl-D-alanine -> Undecaprenyl-diphospho-N-acetylmuramoyl-L-alanyl-D-glutamyl-meso-2,6-diaminopimeloyl-D-alanyl-D-alanine + UMP  (cytosol)
   Genes: WP_055675674.1

73. UDP-N-acetylglucosamine-N-acetylmuramyl-(pentapeptide)pyrophosphoryl-undecaprenol N-acetylglucosamine transferase, EC 2.4.1.227
   UDP-N-acetyl-D-glucosamine + Undecaprenyl-diphospho-N-acetylmuramoyl-L-alanyl-D-glutamyl-meso-2,6-diaminopimeloyl-D-alanyl-D-alanine -> H+ + Undecaprenyl-diphospho-N-acetylmuramoyl-(N-acetylglucosamine)-L-ala-D-glu-meso-2,6-diaminopimeloyl-D-ala-D-ala + UDP  (cytosol)
   Genes: WP_055675672.1 or WP_055678795.1

74. Ethanolamine ammonia-lyase, EC 4.3.1.7
   Ethanolamine -> Acetaldehyde + Ammonium  (cytosol)

75. Fatty-acid-CoA ligase (decanoate transport via vectoral Co-A coupling)
   ATP [cytosol] + Coenzyme A [cytosol] + Decanoate (n-C10:0) [periplasm] + H+ [periplasm] -> AMP [cytosol] + Decanoyl-CoA (n-C10:0CoA) [cytosol] + H+ [cytosol] + Diphosphate [cytosol]
   Genes: WP_055677072.1 or WP_055677971.1 or WP_055679205.1

76. Fatty-acid-CoA thioesterase (decanoate), EC 3.1.2.2
   Decanoyl-CoA (n-C10:0CoA) + H2O -> Coenzyme A + Decanoate (n-C10:0) + H+  (cytosol)
   Genes: WP_055679526.1

77. Fatty-acid-CoA ligase (dodecanoate transport via vectoral Co-A coupling)
   ATP [cytosol] + Coenzyme A [cytosol] + Dodecanoate (n-C12:0) [periplasm] + H+ [periplasm] -> AMP [cytosol] + Dodecanoyl-CoA (n-C12:0CoA) [cytosol] + H+ [cytosol] + Diphosphate [cytosol]
   Genes: WP_055677072.1 or WP_055677971.1 or WP_055679205.1

78. Fatty-acid-CoA thioesterase (dodecanoate), EC 3.1.2.2
   Dodecanoyl-CoA (n-C12:0CoA) + H2O -> Coenzyme A + Dodecanoate (n-C12:0) + H+  (cytosol)
   Genes: WP_055679526.1

79. Fatty-acid-CoA ligase (tetradecanoate transport via vectoral Co-A coupling)
   ATP [cytosol] + Coenzyme A [cytosol] + H+ [periplasm] + Tetradecanoate (n-C14:0) [periplasm] -> AMP [cytosol] + H+ [cytosol] + Diphosphate [cytosol] + Tetradecanoyl-CoA (n-C14:0CoA) [cytosol]
   Genes: WP_055677072.1 or WP_055677971.1 or WP_055679205.1

80. Fatty-acid-CoA thioesterase (tetradecanoate), EC 3.1.2.2
   H2O + Tetradecanoyl-CoA (n-C14:0CoA) -> Coenzyme A + H+ + Tetradecanoate (n-C14:0)  (cytosol)
   Genes: WP_055675408.1 or WP_055679526.1

81. Fatty-acid-CoA ligase (tetradecenoate transport via vectoral Co-A coupling)
   ATP [cytosol] + Coenzyme A [cytosol] + H+ [periplasm] + Tetradecenoate (n-C14:1) [periplasm] -> AMP [cytosol] + H+ [cytosol] + Diphosphate [cytosol] + Tetradecenoyl-CoA (n-C14:1CoA) [cytosol]
   Genes: WP_055677072.1 or WP_055677971.1

82. Fatty-acid-CoA thioesterase (tetradecenoate)
   H2O + Tetradecenoyl-CoA (n-C14:1CoA) -> Coenzyme A + H+ + Tetradecenoate (n-C14:1)  (cytosol)
   Genes: WP_055679526.1

83. Fatty-acid-CoA ligase (hexadecanoate transport via vectoral Co-A coupling)
   ATP [cytosol] + Coenzyme A [cytosol] + H+ [periplasm] + Hexadecanoate (n-C16:0) [periplasm] -> AMP [cytosol] + H+ [cytosol] + Palmitoyl-CoA (n-C16:0CoA) [cytosol] + Diphosphate [cytosol]
   Genes: WP_055677072.1 or WP_055677971.1 or WP_055679205.1

84. Fatty-acid-CoA thioesterase (hexadecanoate), EC 3.1.2.22
   H2O + Palmitoyl-CoA (n-C16:0CoA) -> Coenzyme A + H+ + Hexadecanoate (n-C16:0)  (cytosol)
   Genes: WP_055675408.1 or WP_055679526.1

85. Fatty-acid-CoA ligase (hexadecenoate transport via vectoral Co-A coupling)
   ATP [cytosol] + Coenzyme A [cytosol] + H+ [periplasm] + Hexadecenoate (n-C16:1) [periplasm] -> AMP [cytosol] + H+ [cytosol] + Hexadecenoyl-CoA (n-C16:1CoA) [cytosol] + Diphosphate [cytosol]
   Genes: WP_055677072.1 or WP_055677971.1

86. Fatty-acid-CoA thioesterase (hexadecenoate)
   H2O + Hexadecenoyl-CoA (n-C16:1CoA) -> Coenzyme A + H+ + Hexadecenoate (n-C16:1)  (cytosol)
   Genes: WP_055675408.1 or WP_055679526.1

87. Fatty-acid-CoA ligase (octadecanoate transport via vectoral Co-A coupling)
   ATP [cytosol] + Coenzyme A [cytosol] + H+ [periplasm] + Octadecanoate (n-C18:0) [periplasm] -> AMP [cytosol] + H+ [cytosol] + Diphosphate [cytosol] + Stearoyl-CoA (n-C18:0CoA) [cytosol]
   Genes: WP_055677072.1 or WP_055677971.1

88. Fatty-acid-CoA thioesterase (octadecanoate), EC 3.1.2.2
   H2O + Stearoyl-CoA (n-C18:0CoA) -> Coenzyme A + H+ + Octadecanoate (n-C18:0)  (cytosol)
   Genes: WP_055679526.1

89. Fatty-acid-CoA ligase (octadecenoate transport via vectoral Co-A coupling)
   ATP [cytosol] + Coenzyme A [cytosol] + H+ [periplasm] + Octadecenoate (n-C18:1) [periplasm] -> AMP [cytosol] + H+ [cytosol] + Octadecenoyl-CoA (n-C18:1CoA) [cytosol] + Diphosphate [cytosol]
   Genes: WP_055677072.1 or WP_055677971.1

90. Fatty-acid-CoA thioesterase (octadecenoate)
   H2O + Octadecenoyl-CoA (n-C18:1CoA) -> Coenzyme A + H+ + Octadecenoate (n-C18:1)  (cytosol)
   Genes: WP_055679526.1

91. Fatty-acid-CoA ligase (hexanoate transport via vectoral Co-A coupling)
   ATP [cytosol] + Coenzyme A [cytosol] + H+ [periplasm] + Hexanoate (n-C6:0) [periplasm] -> AMP [cytosol] + H+ [cytosol] + Hexanoyl-CoA (n-C6:0CoA) [cytosol] + Diphosphate [cytosol]
   Genes: WP_055677072.1 or WP_055677971.1 or WP_055679205.1

92. Fatty-acid-CoA thioesterase (hexanoate)
   H2O + Hexanoyl-CoA (n-C6:0CoA) -> Coenzyme A + H+ + Hexanoate (n-C6:0)  (cytosol)
   Genes: WP_055679526.1

93. Fatty-acid-CoA ligase (octanoate transport via vectoral Co-A coupling)
   ATP [cytosol] + Coenzyme A [cytosol] + H+ [periplasm] + Octanoate (n-C8:0) [periplasm] -> AMP [cytosol] + H+ [cytosol] + Octanoyl-CoA (n-C8:0CoA) [cytosol] + Diphosphate [cytosol]
   Genes: WP_055677072.1 or WP_055677971.1 or WP_055679205.1

94. Fatty-acid-CoA thioesterase (octanoate)
   H2O + Octanoyl-CoA (n-C8:0CoA) -> Coenzyme A + H+ + Octanoate (n-C8:0)  (cytosol)
   Genes: WP_055679526.1

95. Glucosamine-1-phosphate N-acetyltransferase, EC 2.3.1.157
   Acetyl-CoA + D-Glucosamine 1-phosphate -> N-Acetyl-D-glucosamine 1-phosphate + Coenzyme A + H+  (cytosol)
   Genes: WP_055676127.1

96. UDP-N-acetylglucosamine diphosphorylase, EC 2.7.7.23
   N-Acetyl-D-glucosamine 1-phosphate + H+ + UTP -> Diphosphate + UDP-N-acetyl-D-glucosamine  (cytosol)
   Genes: WP_055676127.1

97. UDP-N-acetylglucosamine 1-carboxyvinyltransferase, EC 2.5.1.7
   Phosphoenolpyruvate + UDP-N-acetyl-D-glucosamine -> Phosphate + UDP-N-acetyl-3-O-(1-carboxyvinyl)-D-glucosamine  (cytosol)
   Genes: WP_055678308.1

98. UDP-N-acetylenolpyruvoylglucosamine reductase, EC 1.3.1.98
   H+ + Nicotinamide adenine dinucleotide phosphate - reduced + UDP-N-acetyl-3-O-(1-carboxyvinyl)-D-glucosamine -> Nicotinamide adenine dinucleotide phosphate + UDP-N-acetylmuramate  (cytosol)
   Genes: WP_055675670.1

99. UDP-N-acetylmuramoyl-L-alanine synthetase, EC 6.3.2.8
   L-Alanine + ATP + UDP-N-acetylmuramate -> ADP + H+ + Phosphate + UDP-N-acetylmuramoyl-L-alanine  (cytosol)
   Genes: WP_055675671.1

100. UDP-N-acetylmuramoyl-L-alanyl-D-glutamate synthetase, EC 6.3.2.9
   ATP + D-Glutamate + UDP-N-acetylmuramoyl-L-alanine -> ADP + H+ + Phosphate + UDP-N-acetylmuramoyl-L-alanyl-D-glutamate  (cytosol)
   Genes: WP_055675673.1

101. UDP-N-acetylmuramoyl-L-alanyl-D-glutamyl-meso-2,6-diaminopimelate synthetase, EC 6.3.2.13
   Meso-2,6-Diaminoheptanedioate + ATP + UDP-N-acetylmuramoyl-L-alanyl-D-glutamate -> ADP + H+ + Phosphate + UDP-N-acetylmuramoyl-L-alanyl-D-gamma-glutamyl-meso-2,6-diaminopimelate  (cytosol)
   Genes: WP_055675676.1

102. Alpha-D-glucose cytidylyltransferase, EC 2.7.7.33
   CTP + D-Glucose 1-phosphate + H+ <-> Diphosphate + CDP-glucose  (cytosol)
   Genes: WP_055677295.1

103. CDP glucose 4 6 dehydratase, EC 4.2.1.45
   CDP-glucose -> H2O + CDP-4-dehydro-6-deoxy-D-glucose  (cytosol)

104. CDP 4 dehydro 6 deoxyglucose reductase
   H+ + Nicotinamide adenine dinucleotide - reduced + CDP-4-dehydro-6-deoxy-D-glucose -> H2O + Nicotinamide adenine dinucleotide + CDP-4-dehydro-3-6-dideoxy-D-glucose  (cytosol)

105. CDP abequose synthase
   H+ + Nicotinamide adenine dinucleotide - reduced + CDP-4-dehydro-3-6-dideoxy-D-glucose -> Nicotinamide adenine dinucleotide + CDP-abequose  (cytosol)

106. Glucose-1-phosphate thymidylyltransferase, EC 2.7.7.24
   DTTP + D-Glucose 1-phosphate + H+ -> DTDPglucose + Diphosphate  (cytosol)
   Genes: WP_055677281.1 or WP_055677295.1

107. DTDPglucose 4,6-dehydratase, EC 4.2.1.46
   DTDPglucose -> DTDP-4-dehydro-6-deoxy-D-glucose + H2O  (cytosol)
   Genes: WP_055677282.1 or WP_055677296.1 or WP_055678646.1

108. DTDP-4-dehydrorhamnose 3,5-epimerase, EC 5.1.3.13
   DTDP-4-dehydro-6-deoxy-D-glucose -> DTDP-4-dehydro-6-deoxy-L-mannose  (cytosol)
   Genes: WP_055677297.1

109. DTDP-4-dehydrorhamnose reductase, EC 1.1.1.133
   DTDP-4-dehydro-6-deoxy-L-mannose + H+ + Nicotinamide adenine dinucleotide phosphate - reduced -> DTDP-L-rhamnose + Nicotinamide adenine dinucleotide phosphate  (cytosol)

110. UTP-glucose-1-phosphate uridylyltransferase (irreversible), EC 2.7.7.9
   D-Glucose 1-phosphate + H+ + UTP -> Diphosphate + UDPglucose  (cytosol)
   Genes: WP_055676383.1

111. UDPglucose 6-dehydrogenase, EC 1.1.1.22
   H2O + 2 Nicotinamide adenine dinucleotide + UDPglucose -> 3 H+ + 2 Nicotinamide adenine dinucleotide - reduced + UDP-D-glucuronate  (cytosol)
   Genes: WP_055677977.1 or WP_055678322.1

112. Glutamine-fructose-6-phosphate transaminase, EC 2.6.1.16
   D-Fructose 6-phosphate + L-Glutamine -> D-Glucosamine 6-phosphate + L-Glutamate  (cytosol)
   Genes: WP_055676126.1 or WP_055676419.1

113. Phosphoglucosamine mutase, EC 5.4.2.10
   D-Glucosamine 1-phosphate <-> D-Glucosamine 6-phosphate  (cytosol)
   Genes: WP_055677756.1

114. Glutamate racemase, EC 5.1.1.3
   D-Glutamate <-> L-Glutamate  (cytosol)
   Genes: WP_055674853.1

115. Murein D,D-carboxypeptidase (murein5px4p) (periplasm), EC 3.4.16.4
   H2O + Two disacharide linked murein units, pentapeptide crosslinked tetrapeptide (A2pm->D-ala) (middle of chain) -> D-Alanine + Two disacharide linked murein units, tetrapeptide corsslinked tetrapeptide (A2pm->D-ala) (middle of chain)  (extracellular space)
   Genes: WP_055677458.1

116. Murein D,D-carboxypeptidase (murein5px4px4p) (periplasm), EC 3.4.16.4
   H2O + Three disacharide linked murein units (pentapeptide crosslinked tetrapeptide (A2pm->D-ala) tetrapeptide corsslinked tetrapeptide (A2pm->D-ala)) (middle of chain) -> D-Alanine + Three disacharide linked murein units (tetrapeptide crosslinked tetrapeptide (A2pm->D-ala) & tetrapeptide corsslinked tetrapeptide (A2pm->D-ala)) (middle of chain)  (extracellular space)
   Genes: WP_055677458.1

117. Murein D,D-carboxypeptidase (murein5p5p) (periplasm), EC 3.4.16.4
   H2O + Two linked disacharide pentapeptide murein units (uncrosslinked, middle of chain) -> D-Alanine + Two linked disacharide pentapeptide and tetrapeptide murein units (uncrosslinked, middle of chain)  (extracellular space)
   Genes: WP_055677458.1

118. Murein D,D-carboxypeptidase (murein5p4p) (periplasm), EC 3.4.16.4
   H2O + Two linked disacharide pentapeptide and tetrapeptide murein units (uncrosslinked, middle of chain) -> D-Alanine + Two linked disacharide tetrapeptide murein units (uncrosslinked, middle of chain)  (extracellular space)
   Genes: WP_055677458.1

119. Murein D,D-carboxypeptidase (murein5p3p) (periplasm), EC 3.4.16.4
   H2O + Two linked disacharide pentapeptide and tripeptide murein units (uncrosslinked, middle of chain) -> D-Alanine + Two linked disacharide tetrapeptide and tripeptide murein units (uncrosslinked, middle of chain)  (extracellular space)
   Genes: WP_055677458.1

120. Myo-inositol 1-phosphatase, EC 3.1.3.25
   H2O + 1D-myo-Inositol 1-phosphate -> Myo-Inositol + Phosphate  (cytosol)
   Genes: WP_055677630.1 or WP_055677671.1 or WP_055678075.1

121. O-antigen Acetyl-Transferase
   Acetyl-CoA + Undecaprenyl diphosphate galactose-rhamnose-mannose-abequose -> Coenzyme A + Undecaprenyl diphosphate galactose-rhamnose-mannose-abequose-acetyl  (cytosol)

122. Undecaprenyl-diphosphatase
   H2O + Undecaprenyl diphosphate -> H+ + Phosphate + Undecaprenyl phosphate  (cytosol)
   Genes: WP_055677943.1

123. GDP-mannose phyrophosphatase, EC 3.6.1.21
   GDP-D-mannose + H2O -> GMP + 2 H+ + D-Mannose 1-phosphate  (cytosol)
   Genes: WP_055678775.1

124. Mannose-1-phosphate guanylyltransferase (GDP), EC 2.7.7.22
   GDP + H+ + D-Mannose 1-phosphate -> GDP-D-mannose + Phosphate  (cytosol)
   Genes: WP_055676728.1

Genes: WP_055677374.1, WP_055679478.1, WP_055675838.1, WP_055676702.1, WP_055677141.1, WP_055677742.1, WP_055677823.1, WP_055677970.1, WP_055675588.1, WP_055676701.1, WP_055676837.1, WP_055679479.1, WP_055677518.1, ACO6TI_RS17815, WP_055675669.1, WP_055675337.1, WP_055679526.1, WP_055675408.1, WP_055677072.1, WP_055677971.1, WP_055679205.1, WP_055676127.1, WP_055677295.1, WP_055677281.1, WP_055676383.1, WP_055678775.1, WP_055676126.1, WP_055676419.1, WP_055674853.1, WP_055676728.1, WP_055677458.1, WP_055677630.1, WP_055677671.1, WP_055678075.1, WP_055675674.1, WP_055677756.1, WP_055677297.1, WP_055677282.1, WP_055677296.1, WP_055678646.1, WP_055675676.1, WP_055678308.1, WP_055675672.1, WP_055678795.1, WP_055675673.1, WP_055675671.1, WP_055675670.1, WP_055677943.1, WP_055677977.1, WP_055678322.1, WP_055675675.1